Pathway: Selenocompound metabolism - Desulfomicrobium sp. ZS1
KEGG pathway desu00450
Organism: Desulfomicrobium sp. ZS1 (Prokaryotes > Bacteria > Thermodesulfobacteriota > Desulfomicrobium)
Projected from a reference pathway through KEGG orthologs, so not all of it need apply to this organism.
Class: Metabolism > Metabolism of other amino acids

Reactions
- Hydrogen selenide => Selenophosphoric acid. ATP + Hydrogen selenide + H2O <=> AMP + Selenophosphoric acid + Orthophosphate (R03595, EC 2.7.9.3). Catalysed by selenide, water dikinase: selD (NLA06_13655).
- L-Seryl-tRNA(Sec) + Selenophosphoric acid => L-Selenocysteinyl-tRNA(Sec). L-Seryl-tRNA(Sec) + Selenophosphoric acid <=> L-Selenocysteinyl-tRNA(Sec) + Orthophosphate (R08219, EC 2.9.1.1). Catalysed by L-seryl-tRNA(Ser) seleniumtransferase: selA (NLA06_10360).
- Selenate => Adenylyl selenate. ATP + Selenate <=> Diphosphate + Adenylyl selenate (R04929, EC 2.7.7.4). Catalysed by sulfate adenylyltransferase: NLA06_12700, sat (NLA06_15970).
- L-Selenocystathionine => Selenohomocysteine. L-Selenocystathionine + H2O <=> Selenohomocysteine + Ammonia + Pyruvate (R04941, EC 4.4.1.13). Catalysed by cysteine-S-conjugate beta-lyase: metC (NLA06_10800).
- Selenohomocysteine => L-Selenomethionine. Selenohomocysteine + 5-Methyltetrahydropteroyltri-L-glutamate <=> L-Selenomethionine + Tetrahydropteroyltri-L-glutamate (R09365, EC 2.1.1.13). Catalysed by 5-methyltetrahydrofolate--homocysteine methyltransferase: NLA06_09320; methionine synthase / methylenetetrahydrofolate reductase (NADH): NLA06_03310.
- L-Selenomethionine => Selenomethionyl-tRNA(Met). ATP + L-Selenomethionine + tRNA(Met) <=> AMP + Diphosphate + Selenomethionyl-tRNA(Met) (R04773, EC 6.1.1.10). Catalysed by methionyl-tRNA synthetase: metG (NLA06_15910).
- Selenite => Hydrogen selenide. Hydrogen selenide + 3 NADP+ + 3 H2O <=> Selenite + 3 NADPH + 5 H+ (R03596, EC 1.8.1.9). Catalysed by thioredoxin reductase (NADPH): NLA06_04835, NLA06_08795, trxB (NLA06_16945).
- Methylselenic acid => Methaneselenol. 2 NADPH + 2 H+ + Methylselenic acid <=> 2 NADP+ + 2 H2O + Methaneselenol (R09372, EC 1.8.1.9). Catalysed by thioredoxin reductase (NADPH): NLA06_04835, NLA06_08795, trxB.
